A KEGG organism pathway
Organism: Thauera sinica (Prokaryotes > Bacteria > Betaproteobacteria > Thauera)
The steps and any description are KEGG's general ones. This genome's genes are matched to them by orthology.

[Interactions and regulation (reference wiring, genes placed by orthology)]
- Key: -> activation, -| inhibition, => induced expression, =| repressed expression, --- binding, -+- dissociation, ..> indirect effect, -/- lost interaction, ... state change.
- CCZ27_20540 [penP] -| beta-Lactam antibiotics
- beta-Lactam antibiotics -| CCZ27_16130 [mrcA]; mrdA; CCZ27_01950 [ftsI]; the complex of CCZ27_03960 [acrB] group (CCZ27_03960 [acrB], CCZ27_12520 [acrB], CCZ27_14355 [acrB], CCZ27_18940 [acrB], CCZ27_21530 [acrB]) + CCZ27_03955 [acrA] group (CCZ27_03955 [acrA], CCZ27_04255 [acrA], CCZ27_12515 [acrA], CCZ27_14360 [acrA], CCZ27_18935 [acrA], CCZ27_21525 [acrA]) + CCZ27_01765 [tolC] group (CCZ27_01765 [tolC], CCZ27_18955 [tolC], CCZ27_03620 [oprM], CCZ27_15015 [oprM], CCZ27_19215 [oprM], CCZ27_21535 [oprM])
- beta-Lactam antibiotics -> CCZ27_19835 [ampG] (indirect effect)
- CCZ27_19835 [ampG] -> CCZ27_07315 [nagZ] (indirect effect)

[Genes]
- CCZ27_19835: MFS transporter [K08218]
- CCZ27_07315: beta-N-acetylhexosaminidase [K01207; EC 3.2.1.52]
- CCZ27_20540: class A beta-lactamase [K17836; EC 3.5.2.6]
- CCZ27_03955: efflux transporter periplasmic adaptor subunit [K03585]
- CCZ27_04255: efflux transporter periplasmic adaptor subunit [K03585]
- CCZ27_12515: efflux transporter periplasmic adaptor subunit [K03585]
- CCZ27_14360: efflux transporter periplasmic adaptor subunit [K03585]
- CCZ27_18935: efflux transporter periplasmic adaptor subunit [K03585]
- CCZ27_21525: efflux transporter periplasmic adaptor subunit [K03585]
- CCZ27_03960: multidrug transporter AcrB [K18138]
- CCZ27_12520: RND transporter [K18138]
- CCZ27_14355: multidrug transporter AcrB [K18138]
- CCZ27_18940: multidrug transporter AcrB [K18138]
- CCZ27_21530: hydrophobe/amphiphile efflux-1 family RND transporter [K18138]
- CCZ27_03620: RND transporter [K18139]
- CCZ27_15015: hypothetical protein [K18139]
- CCZ27_19215: RND transporter [K18139]
- CCZ27_21535: multidrug transporter [K18139]
- CCZ27_01765: channel protein TolC [K12340]
- CCZ27_18955: transporter [K12340]
- CCZ27_16130: penicillin-binding protein [K05366; EC 2.4.99.28, 3.4.16.4]
- mrdA (CCZ27_21240): penicillin-binding protein 2 [K05515; EC 3.4.16.4]
- CCZ27_01950: cell division protein [K03587; EC 3.4.16.4]

This pathway is beta-Lactam resistance - Thauera sinica.
KEGG pathway thk01501
Class: Human Diseases > Drug resistance: antimicrobial

The beta-lactam antibiotics are the most widely used group of antibiotics, which exert their effect by interfering with the structural crosslinking of peptidoglycans in bacterial cell walls. Over the past decades, a rapid increase in the number of beta-lactam-resistant clinical isolates is observed. Bacterial resistance to beta-lactam antibiotics can be achieved by any of the following strategies: producing inactivating enzymes called beta-lactamases, altering the beta-lactam targets of penicillin-binding proteins (PBPs), reducing transport of beta-lactams into the periplasmic space via changes in porins, and using the mechanisms for exclusion of beta-lactams by way of efflux pumps. Resistance may result from intrinsic properties of organisms, through gene mutations, and through plasmid- and transposon-specified genes.
